Chromatin organisation > post-translational histone modification > histone methylation > lysine methylation > class-II histone methyltransferase (ASH)
Chenopodium quinoa, MapMan bin assignment (MapMan store resource 546)

Identifier: 12.3.1.1.3
Parent bin: Chromatin organisation > post-translational histone modification > histone methylation > lysine methylation

Genes assigned to this bin (5):
- aur62025379-ra
- aur62026672-ra
- aur62027898-ra
- aur62028372-ra
- aur62040579-ra
